Alpha-ribazole biosynthesis in Nocardiopsis gilva YIM 90087

Class: Nucleoside biosynthesis. Proteins placed by automatic annotation (unreviewed entries).

Sub-pathway: alpha-ribazole from 5,6-dimethylbenzimidazole
Step 1 of 2: nicotinate-nucleotide--dimethylbenzimidazole phosphoribosyltransferase (EC 2.4.2.21). Genes: cobT (CDO52_20510, A0A223S9U8)
  5,6-dimethylbenzimidazole + nicotinate beta-D-ribonucleotide = alpha-ribazole 5'-phosphate + nicotinate + H(+) [RHEA:11196]
